Pyridoxal 5'-phosphate biosynthesis in Seinonella peptonophila

Class: Cofactor biosynthesis. Proteins placed by automatic annotation (unreviewed entries).

Member: pyridoxal 5'-phosphate synthase (glutamine hydrolyzing) (EC 4.3.3.6). Genes: pdxS (SAMN05444392_10364, A0A1M4W6N8)
  aldehydo-D-ribose 5-phosphate + D-glyceraldehyde 3-phosphate + L-glutamine = pyridoxal 5'-phosphate + L-glutamate + phosphate + 3 H2O + H(+) [RHEA:31507]
Member: pyridoxal 5'-phosphate synthase (glutamine hydrolyzing) (EC 4.3.3.6); glutaminase (EC 3.5.1.2). Genes: pdxT (SAMN05444392_10363, A0A1M4W7C5)
  aldehydo-D-ribose 5-phosphate + D-glyceraldehyde 3-phosphate + L-glutamine = pyridoxal 5'-phosphate + L-glutamate + phosphate + 3 H2O + H(+) [RHEA:31507]
  L-glutamine + H2O = L-glutamate + NH4(+) [RHEA:15889]
